Gluconeogenesis in Inquilinus limosus

Class: Carbohydrate biosynthesis. Proteins placed by automatic annotation (unreviewed entries).

Member: glucose-6-phosphate isomerase (EC 5.3.1.9). Genes: pgi (BWR60_11820, A0A211ZNY8)
  alpha-D-glucose 6-phosphate = beta-D-fructose 6-phosphate [RHEA:11816]
Member: triose-phosphate isomerase (EC 5.3.1.1). Genes: tpiA (BWR60_21975, A0A211ZIB6)
  D-glyceraldehyde 3-phosphate = dihydroxyacetone phosphate [RHEA:18585]
